# Folate biosynthesis - Cronobacter universalis
KEGG pathway cui00790
Organism: Cronobacter universalis (Prokaryotes > Bacteria > Enterobacteria > Cronobacter)
Projected from a reference pathway through KEGG orthologs, so not all of it need apply to this organism.
Class: Metabolism > Metabolism of cofactors and vitamins

## Tetrahydrofolate biosynthesis, GTP => THF (module M00126, complete in this genome)
(1) GTP => Formamidopyrimidine nucleoside triphosphate. GTP + H2O <=> Formamidopyrimidine nucleoside triphosphate (R00428, EC 3.5.4.16). Catalysed by GTP cyclohydrolase IA: folE (AFK65_13270).
(2) Formamidopyrimidine nucleoside triphosphate => 2,5-Diaminopyrimidine nucleoside triphosphate. Formamidopyrimidine nucleoside triphosphate + H2O <=> 2,5-Diaminopyrimidine nucleoside triphosphate + Formate (R05046, EC 3.5.4.16). Catalysed by GTP cyclohydrolase IA: folE.
(3) 2,5-Diaminopyrimidine nucleoside triphosphate <=> 2,5-Diamino-6-(5'-triphosphoryl-3',4'-trihydroxy-2'-oxopentyl)-amino-4-oxopyrimidine (R05048, EC 3.5.4.16). Catalysed by GTP cyclohydrolase IA: folE.
(4) 2,5-Diamino-6-(5'-triphosphoryl-3',4'-trihydroxy-2'-oxopentyl)-amino-4-oxopyrimidine => 7,8-Dihydroneopterin 3'-triphosphate. 7,8-Dihydroneopterin 3'-triphosphate + H2O <=> 2,5-Diamino-6-(5'-triphosphoryl-3',4'-trihydroxy-2'-oxopentyl)-amino-4-oxopyrimidine (R04639, EC 3.5.4.16). Catalysed by GTP cyclohydrolase IA: folE.
(5) 7,8-Dihydroneopterin 3'-triphosphate => Dihydroneopterin phosphate. 7,8-Dihydroneopterin 3'-triphosphate + H2O <=> Dihydroneopterin phosphate + Diphosphate (R04638, EC 3.6.1.67). Catalysed by dihydroneopterin triphosphate diphosphatase: nudB (AFK65_12000).
(6) Dihydroneopterin phosphate => 7,8-Dihydroneopterin. Reaction R04621. No gene is listed for this step.
(7) 7,8-Dihydroneopterin => 6-(Hydroxymethyl)-7,8-dihydropterin. 7,8-Dihydroneopterin <=> Glycolaldehyde + 6-(Hydroxymethyl)-7,8-dihydropterin (R03504, EC 4.1.2.25). Catalysed by 7,8-dihydroneopterin aldolase/epimerase/oxygenase: folB (AFK65_16330).
(8) 6-(Hydroxymethyl)-7,8-dihydropterin => 6-Hydroxymethyl-7,8-dihydropterin diphosphate. ATP + 6-(Hydroxymethyl)-7,8-dihydropterin <=> AMP + 6-Hydroxymethyl-7,8-dihydropterin diphosphate (R03503, EC 2.7.6.3). Catalysed by 2-amino-4-hydroxy-6-hydroxymethyldihydropteridine diphosphokinase: AFK65_03815.
(9) From the product of step 7: 6-(Hydroxymethyl)-7,8-dihydropterin => Dihydropteroate. 6-(Hydroxymethyl)-7,8-dihydropterin + 4-Aminobenzoate <=> Dihydropteroate + H2O (R03066, EC 2.5.1.15). Catalysed by dihydropteroate synthase: folP (AFK65_02155).
(10) From the product of step 8: 6-Hydroxymethyl-7,8-dihydropterin diphosphate => Dihydropteroate. 6-Hydroxymethyl-7,8-dihydropterin diphosphate + 4-Aminobenzoate <=> Diphosphate + Dihydropteroate (R03067, EC 2.5.1.15). Catalysed by dihydropteroate synthase: folP.
(11) Dihydropteroate => Dihydrofolate. ATP + Dihydropteroate + L-Glutamate <=> ADP + Orthophosphate + Dihydrofolate (R02237, EC 6.3.2.12, 6.3.2.17). Catalysed by dihydrofolate synthase / folylpolyglutamate synthase: AFK65_13850.
(12) Dihydrofolate <=> Tetrahydrofolate. Tetrahydrofolate + NAD+ <=> Dihydrofolate + NADH + H+ (R00936, EC 1.5.1.3). Catalysed by dihydrofolate reductase: folA (AFK65_03400); dihydromonapterin reductase / dihydrofolate reductase: AFK65_09155. Alternatively: Tetrahydrofolate + NADP+ <=> Dihydrofolate + NADPH + H+ (R00939, EC 1.5.1.3). Catalysed by dihydrofolate reductase: folA; dihydromonapterin reductase / dihydrofolate reductase: AFK65_09155.

## PreQ1 biosynthesis, GTP => 7-Aminomethyl-7-deazaguanine (module M00988, complete in this genome)
(1) GTP => Formamidopyrimidine nucleoside triphosphate. Reaction R00428 (folE), as in step 1 of module M00126.
(2) Formamidopyrimidine nucleoside triphosphate => 2,5-Diaminopyrimidine nucleoside triphosphate. Reaction R05046 (folE), as in step 2 of module M00126.
(3) 2,5-Diaminopyrimidine nucleoside triphosphate => 2,5-Diamino-6-(5'-triphosphoryl-3',4'-trihydroxy-2'-oxopentyl)-amino-4-oxopyrimidine. Reaction R05048 (folE), as in step 3 of module M00126.
(4) 2,5-Diamino-6-(5'-triphosphoryl-3',4'-trihydroxy-2'-oxopentyl)-amino-4-oxopyrimidine => 7,8-Dihydroneopterin 3'-triphosphate. Reaction R04639 (folE), as in step 4 of module M00126.
(5) 7,8-Dihydroneopterin 3'-triphosphate => 6-Carboxy-5,6,7,8-tetrahydropterin. 7,8-Dihydroneopterin 3'-triphosphate + H2O <=> 6-Carboxy-5,6,7,8-tetrahydropterin + Acetaldehyde + Triphosphate (R09959, EC 4.1.2.50). Catalysed by 6-pyruvoyltetrahydropterin/6-carboxytetrahydropterin synthase: AFK65_15490.
(6) 6-Carboxy-5,6,7,8-tetrahydropterin => 7-Carboxy-7-carbaguanine. 6-Carboxy-5,6,7,8-tetrahydropterin <=> 7-Carboxy-7-carbaguanine + Ammonia (R10002, EC 4.3.99.3). Catalysed by 7-carboxy-7-deazaguanine synthase: AFK65_15495.
(7) 7-Carboxy-7-carbaguanine => 7-Cyano-7-carbaguanine. 2 ATP + Ammonia + 7-Carboxy-7-carbaguanine <=> 2 AMP + 2 Diphosphate + 7-Cyano-7-carbaguanine (R09978, EC 6.3.4.20). Catalysed by 7-cyano-7-deazaguanine synthase: AFK65_05075.
(8) 7-Cyano-7-carbaguanine => 7-Aminomethyl-7-carbaguanine. 7-Aminomethyl-7-carbaguanine + 2 NADP+ <=> 7-Cyano-7-carbaguanine + 2 NADPH + 2 H+ (R07605, EC 1.7.1.13). Catalysed by 7-cyano-7-deazaguanine reductase: queF (AFK65_15575).

## Molybdenum cofactor biosynthesis, GTP => molybdenum cofactor (module M00880, complete in this genome)
(1) GTP => (8S)-3',8-Cyclo-7,8-dihydroguanosine 5'-triphosphate. GTP + S-Adenosyl-L-methionine + Reduced acceptor <=> (8S)-3',8-Cyclo-7,8-dihydroguanosine 5'-triphosphate + 5'-Deoxyadenosine + L-Methionine + Acceptor (R09394, EC 4.1.99.22). Catalysed by GTP 3',8-cyclase: moaA (AFK65_06350).
(2) (8S)-3',8-Cyclo-7,8-dihydroguanosine 5'-triphosphate => Precursor Z. (8S)-3',8-Cyclo-7,8-dihydroguanosine 5'-triphosphate + H2O <=> Precursor Z + Diphosphate (R11372, EC 4.6.1.17). Catalysed by cyclic pyranopterin monophosphate synthase: moaC (AFK65_06360).
(3) Precursor Z => Molybdopterin. Precursor Z + 2 Thiocarboxy-[sulfur-carrier protein] <=> Molybdopterin + 2 Sulfur-carrier protein (R09395, EC 2.8.1.12). Catalysed by molybdopterin synthase catalytic subunit: moaE (AFK65_06370).
(4) Molybdopterin => Adenylated molybdopterin. ATP + Molybdopterin <=> Diphosphate + Adenylated molybdopterin (R09726, EC 2.7.7.75). Catalysed by molybdopterin adenylyltransferase: AFK65_06355; molybdopterin adenylyltransferase: mogA (AFK65_03255).
(5) Adenylated molybdopterin => Molybdoenzyme molybdenum cofactor. Adenylated molybdopterin + Molybdate <=> Molybdoenzyme molybdenum cofactor + AMP + H2O (R09735, EC 2.10.1.1). Catalysed by molybdopterin molybdotransferase: AFK65_06585.

## Further reactions
- GTP => 2,5-Diamino-6-(5-phospho-D-ribosylamino)pyrimidin-4(3H)-one. GTP + 4 H2O <=> Formate + 2,5-Diamino-6-(5-phospho-D-ribosylamino)pyrimidin-4(3H)-one + 2 Orthophosphate (R00425, EC 3.5.4.25). Catalysed by GTP cyclohydrolase II: ribA (AFK65_11050).
- 7,8-Dihydroneopterin 3'-triphosphate => 6-Pyruvoyltetrahydropterin. 7,8-Dihydroneopterin 3'-triphosphate <=> 6-Pyruvoyltetrahydropterin + Triphosphate (R04286, EC 4.2.3.12). Catalysed by 6-pyruvoyltetrahydropterin/6-carboxytetrahydropterin synthase: AFK65_15490.
- 7,8-Dihydroneopterin => 7,8-Dihydroxanthopterin. 7,8-Dihydroneopterin + Oxygen <=> 7,8-Dihydroxanthopterin + Formate + Glycolaldehyde (R11037, EC 1.13.11.81). Catalysed by 7,8-dihydroneopterin aldolase/epimerase/oxygenase: folB.
- 7,8-Dihydroneopterin <=> 7,8-Dihydromonapterin (R11073, EC 5.1.99.8). Catalysed by 7,8-dihydroneopterin aldolase/epimerase/oxygenase: folB.
- 7,8-Dihydromonapterin => 5,6,7,8-Tetrahydromonapterin. 5,6,7,8-Tetrahydromonapterin + NADP+ <=> 7,8-Dihydromonapterin + NADPH + H+ (R11019, EC 1.5.1.50). Catalysed by dihydromonapterin reductase / dihydrofolate reductase: AFK65_09155.
- Dihydrofolate <=> Folate. Dihydrofolate + NAD+ <=> Folate + NADH + H+ (R02235, EC 1.5.1.3). Catalysed by dihydrofolate reductase: folA.
- Folate => Tetrahydrofolate. Tetrahydrofolate + 2 NAD+ <=> Folate + 2 NADH + 2 H+ (R00937, EC 1.5.1.3). Catalysed by dihydrofolate reductase: folA.
- Tetrahydrofolate <=> THF-L-glutamate. ATP + Tetrahydrofolate + L-Glutamate <=> ADP + Orthophosphate + THF-L-glutamate (R00942, EC 6.3.2.17). Catalysed by dihydrofolate synthase / folylpolyglutamate synthase: AFK65_13850.
- Folate => Tetrahydrofolate. Tetrahydrofolate + 2 NADP+ <=> Folate + 2 NADPH + 2 H+ (R00940, EC 1.5.1.3). Catalysed by dihydrofolate reductase: folA.
- Dihydrofolate <=> Folate. Dihydrofolate + NADP+ <=> Folate + NADPH + H+ (R02236, EC 1.5.1.3). Catalysed by dihydrofolate reductase: folA.
- 7,8-Dihydrobiopterin => Tetrahydrobiopterin. Tetrahydrobiopterin + NADP+ <=> 7,8-Dihydrobiopterin + NADPH + H+ (R11765, EC 1.5.1.3). Catalysed by dihydrofolate reductase: folA.
- Molybdoenzyme molybdenum cofactor => Guanylyl molybdenum cofactor. Molybdoenzyme molybdenum cofactor + GTP <=> Guanylyl molybdenum cofactor + Diphosphate (R11581, EC 2.7.7.77). Catalysed by molybdenum cofactor guanylyltransferase: mobA (AFK65_19695).
- Molybdoenzyme molybdenum cofactor => Cytidylyl molybdenum cofactor. Molybdoenzyme molybdenum cofactor + CTP <=> Cytidylyl molybdenum cofactor + Diphosphate (R11582, EC 2.7.7.76). Catalysed by molybdenum cofactor cytidylyltransferase: AFK65_19135.
- Chorismate => 4-Amino-4-deoxychorismate. Chorismate + L-Glutamine <=> 4-Amino-4-deoxychorismate + L-Glutamate (R01716, EC 2.6.1.85). Catalysed by para-aminobenzoate synthetase component II: AFK65_18165; para-aminobenzoate synthetase component I: pabB (AFK65_11745).
- 4-Amino-4-deoxychorismate => 4-Aminobenzoate. 4-Amino-4-deoxychorismate <=> 4-Aminobenzoate + Pyruvate (R05553, EC 4.1.3.38). Catalysed by 4-amino-4-deoxychorismate lyase: AFK65_07740.
- THF-polyglutamate <=> THF-polyglutamate. ATP + THF-polyglutamate(n) + L-Glutamate <=> ADP + Orthophosphate + THF-polyglutamate(n+1) (R04241, EC 6.3.2.17). Catalysed by dihydrofolate synthase / folylpolyglutamate synthase: AFK65_13850.

## Compounds on the reference map, across all species
GTP; Tetrahydrofolate; 5-Phospho-alpha-D-ribose 1-diphosphate; 4-Hydroxybenzoate; Chorismate; Glycolaldehyde; Dihydrobiopterin; Tetrahydrobiopterin; Dihydrofolate; Folate; 4-Aminobenzoate; Sepiapterin; Dihydropteroate; 5,6,7,8-Tetrahydromethanopterin; 6-(Hydroxymethyl)-7,8-dihydropterin; 2,5-Diamino-6-(5-phospho-D-ribosylamino)pyrimidin-4(3H)-one; Pyrimidodiazepine; 7,8-Dihydrobiopterin; THF-polyglutamate; 6-Pyruvoyltetrahydropterin; 6-Lactoyl-5,6,7,8-tetrahydropterin; 6-Hydroxymethyl-7,8-dihydropterin diphosphate; 7,8-Dihydroneopterin; 7,8-Dihydroneopterin 3'-triphosphate; Formamidopyrimidine nucleoside triphosphate; 2,5-Diaminopyrimidine nucleoside triphosphate; Molybdopterin; Dihydroneopterin phosphate; Neopterin; 7,8-Dihydromethanopterin; 2,5-Diamino-6-(5'-triphosphoryl-3',4'-trihydroxy-2'-oxopentyl)-amino-4-oxopyrimidine; Biopterin; THF-L-glutamate; 4-Amino-4-deoxychorismate; 4a-Hydroxytetrahydrobiopterin; 7-Cyano-7-carbaguanine; 7-Aminomethyl-7-carbaguanine; Molybdoenzyme molybdenum cofactor; Precursor Z; Tetrahydrosarcinapterin; Adenylated molybdopterin; Guanylyl molybdenum cofactor; 6-Carboxy-5,6,7,8-tetrahydropterin; 7-Carboxy-7-carbaguanine; L-threo-Tetrahydrobiopterin; 4-(beta-D-Ribofuranosyl)aniline 5'-phosphate; N-[(7,8-Dihydropterin-6-yl)methyl]-4-(beta-D-ribofuranosyl)aniline 5'-phosphate; 7,8-Dihydroneopterin 2'-phosphate; 7,8-Dihydroneopterin 2',3'-cyclic phosphate; 5,6,7,8-Tetrahydromonapterin; 7,8-Dihydromonapterin; 7,8-Dihydroxanthopterin; 7,8-Dihydromonapterin 3'-triphosphate; 4-(beta-D-Ribofuranosyl)phenol 5'-phosphate; (8S)-3',8-Cyclo-7,8-dihydroguanosine 5'-triphosphate; Cytidylyl molybdenum cofactor; Thio-molybdenum cofactor; 6-(1'-Hydroxy-2'-oxopropyl)-tetrahydropterin

## Modules complete in this genome
- Tetrahydrofolate biosynthesis, GTP => THF (M00126)
- Molybdenum cofactor biosynthesis, GTP => molybdenum cofactor (M00880)
- PreQ1 biosynthesis, GTP => 7-Aminomethyl-7-deazaguanine (M00988)

## Related pathways
- Purine metabolism; Benzoate degradation; Phenylalanine, tyrosine and tryptophan biosynthesis; One carbon pool by folate; Methane metabolism
